NAD(+) biosynthesis in Acinetobacter pseudolwoffii

Class: Cofactor biosynthesis. Proteins placed by automatic annotation (unreviewed entries).

Sub-pathway: NAD(+) from deamido-NAD(+) (L-Gln route)
Step 1 of 1: NAD(+) synthase (glutamine-hydrolyzing) (EC 6.3.5.1). Genes: nadE (F906_01855, N9M8V8)
  deamido-NAD(+) + L-glutamine + ATP + H2O = L-glutamate + AMP + diphosphate + NAD(+) + H(+) [RHEA:24384]

Sub-pathway: iminoaspartate from L-aspartate (oxidase route)
Step 1 of 1: L-aspartate oxidase (EC 1.4.3.16). Genes: F906_00787 (N9KU54)
  L-aspartate + O2 = iminosuccinate + H2O2 [RHEA:25876]

Sub-pathway: nicotinate D-ribonucleotide from nicotinate
Step 1 of 1: nicotinate phosphoribosyltransferase (EC 6.3.4.21). Genes: pncB (F906_02580, N9KP80)
  5-phospho-alpha-D-ribose 1-diphosphate + nicotinate + ATP + H2O = nicotinate beta-D-ribonucleotide + ADP + phosphate + diphosphate [RHEA:36163]

Sub-pathway: quinolinate from iminoaspartate
Step 1 of 1: quinolinate synthase (EC 2.5.1.72). Genes: nadA (F906_00057, N9KXC8)
  iminosuccinate + dihydroxyacetone phosphate = quinolinate + phosphate + 2 H2O + H(+) [RHEA:25888]

Sub-pathway: nicotinate D-ribonucleotide from quinolinate
Step 1 of 1: nicotinate-nucleotide diphosphorylase (carboxylating) (EC 2.4.2.19). Genes: F906_02600 (N9KP95)
  nicotinate beta-D-ribonucleotide + CO2 + diphosphate = quinolinate + 5-phospho-alpha-D-ribose 1-diphosphate + 2 H(+) [RHEA:12733]
